Citric Acid Cycle in Dethiosulfovibrio peptidovorans DSM 11002
Subsystem of EMBL GEMs Dethiosulfovibrio peptidovorans DSM 11002, a genome-scale metabolic model of Dethiosulfovibrio peptidovorans DSM 11002. It holds 7 reactions and 10 genes.
The model file names no subsystems; reactions are grouped by the subsystem or pathway that their identifiers have in BiGG, VMH, KEGG or MetaCyc, so a group may be only a fragment of its pathway.

1. Aconitase, EC 4.2.1.3
   Citrate ⇌ Isocitrate  (cytosol)
   Genes: WP_005660533.1

2. Aconitase (half-reaction B, Isocitrate hydro-lyase), EC 4.2.1.3
   Cis-Aconitate + H2O ⇌ Isocitrate  (cytosol)
   Genes: WP_005660533.1

3. Aconitase (half-reaction A, Citrate hydro-lyase), EC 4.2.1.3
   Citrate ⇌ Cis-Aconitate + H2O  (cytosol)
   Genes: WP_005660533.1

4. Citrate lyase, EC 4.1.3.6
   Citrate → Acetate + Oxaloacetate  (cytosol)
   Genes: (WP_005660841.1 and WP_005660842.1 and WP_040383247.1) or (WP_005660842.1 and WP_005660900.1 and WP_040383247.1)

5. Malate dehydrogenase, EC 1.1.1.37
   L-Malate + NAD+ ⇌ H+ + NADH + Oxaloacetate  (cytosol)
   Genes: WP_005659942.1 or WP_083797488.1

6. Fumarase, EC 4.2.1.2
   Fumarate + H2O ⇌ L-Malate  (cytosol)
   Genes: WP_005660053.1

7. Ferredoxin oxidoreductase
   2-Oxoglutarate + CoA + Ferredoxin (oxidized form 4:2) → CO2 + H+ + Succinyl-CoA + Ferredoxin (reduced form 4:2)  (cytosol)
   Genes: WP_005660373.1 and WP_005660374.1